# mTOR signaling pathway - Cygnus atratus (black swan)
KEGG pathway cata04150
Organism: Cygnus atratus (black swan) (Eukaryotes > Animals > Birds > Anseriformes)
Projected from a reference pathway through KEGG orthologs, so not all of it need apply to this organism.
Class: Environmental Information Processing > Signal transduction

The mammalian (mechanistic) target of rapamycin (mTOR) is a highly conserved serine/threonine protein kinase, which exists in two complexes termed mTOR complex 1 (mTORC1) and 2 (mTORC2). mTORC1 contains mTOR, Raptor, PRAS40, Deptor, mLST8, Tel2 and Tti1. mTORC1 is activated by the presence of growth factors, amino acids, energy status, stress and oxygen levels to regulate several biological processes, including lipid metabolism, autophagy, protein synthesis and ribosome biogenesis. On the other hand, mTORC2, which consists of mTOR, mSin1, Rictor, Protor, Deptor, mLST8, Tel2 and Tti1, responds to growth factors and controls cytoskeletal organization, metabolism and survival.

[Interactions and regulation (reference wiring, genes placed by orthology)]
- L-Leucine inhibits SESN2.
- SESN2 inhibits MIOS group (MIOS, SEH1L, WDR24, WDR59, SEC13).
- MIOS group inhibits DEPDC5/NPRL2/NPRL3.
- DEPDC5/NPRL2/NPRL3 inhibits 118245572 [RRAGA_B].
- 118245572 [RRAGA_B] binds RRAGD/RRAGC.
- L-Arginine inhibits CASTOR1.
- CASTOR1 inhibits MIOS group.
- CASTOR1 binds CASTOR2.
- AMP activates PRKAA2/PRKAA1.
- PRKAA2/PRKAA1 activates the complex of TSC1/TSC2 + TBC1D7 by phosphorylation.
- PRKAA2/PRKAA1 inhibits MTOR by phosphorylation.
- The complex of TSC1/TSC2 + TBC1D7 inhibits RHEB.
- RHEB activates MTOR.
- MTOR binds MLST8, TELO2, RPTOR and TTI1.
- MTOR activates 118257533 [CLIP1], GRB10, LPIN3/LPIN1/LPIN2 and RPS6KB2/RPS6KB1 by phosphorylation.
- MTOR inhibits ULK1/ULK2 and EIF4EBP1 by phosphorylation.
- TELO2 binds TTI1.
- EIF4EBP1 inhibits EIF4E2/EIF4E1B/EIF4E.
- RPS6KB2/RPS6KB1 activates EIF4B and RPS6 by phosphorylation.
- The complex of STK11 + STRADA/STRADB + CAB39/CAB39L activates PRKAA2/PRKAA1 by phosphorylation.
- SLC38A9 activates LAMTOR2/LAMTOR3/LAMTOR5.
- LAMTOR2/LAMTOR3/LAMTOR5 activates the complex of 118245572 [RRAGA_B] + RRAGD/RRAGC.
- The complex of 118245572 [RRAGA_B] + RRAGD/RRAGC activates MTOR.
- ATP6V1A group (ATP6V1A, ATP6V1B2, ATP6V1B1, ATP6V1C2, ATP6V1C1, ATP6V1D, ATP6V1E1, ATP6V1G3, ATP6V1G1, ATP6V1H, 118260457 [ATPeV1A]) activates LAMTOR2/LAMTOR3/LAMTOR5.
- FNIP1/FNIP2 binds FLCN.
- The complex of FLCN + FNIP1/FNIP2 activates the complex of 118245572 [RRAGA_B] + RRAGD/RRAGC.
- SKP2 inhibits 118245572 [RRAGA_B] by ubiquitination.
- RNF152 inhibits 118245572 [RRAGA_B] by ubiquitination.
- WNT1 group (WNT1, WNT2, WNT2B, WNT3A, WNT3, WNT4, WNT5B, WNT5A, WNT6, WNT7B, WNT7A, WNT8B, WNT8A, WNT9A, WNT9B, WNT10A, WNT11, WNT16, 118260972 [WNT4], 118245337 [WNT11]) activates the complex of FZD1 group (FZD1, FZD7, FZD2, FZD3, FZD4, FZD8, FZD5, FZD6, FZD9, FZD10) + LRP5/LRP6.
- The complex of FZD1 group + LRP5/LRP6 activates DVL3/DVL1.
- DVL3/DVL1 inhibits GSK3B.
- GSK3B activates the complex of TSC1/TSC2 + TBC1D7 by phosphorylation.
- FZD1 group binds LRP5/LRP6.
- TNFRSF1A activates IKBKB.
- IKBKB inhibits the complex of TSC1/TSC2 + TBC1D7 by phosphorylation.
- DDIT4 activates the complex of TSC1/TSC2 + TBC1D7.
- DEPTOR/118248987 [DEPTOR] inhibits MTOR.
- PTEN inhibits Phosphatidylinositol-3,4,5-trisphosphate by phosphorylation.
- Phosphatidylinositol-3,4,5-trisphosphate activates PDPK1.
- PDPK1 activates AKT1/AKT3/AKT2 by phosphorylation.
- AKT1/AKT3/AKT2 activates CHUK.
- AKT1/AKT3/AKT2 inhibits the complex of TSC1/TSC2 + TBC1D7 by phosphorylation.
- CHUK activates MTOR by phosphorylation.
- MTOR binds RICTOR.
- MTOR activates RHOA, PRKCA/PRKCB and SGK1 by phosphorylation.
- RICTOR binds MAPKAP1 and PRR5/PRR5L.
- IGF1/INS activates IGF1R/INSR.
- IGF1R/INSR activates GRB2 and IRS1.
- GRB2 activates SOS2/SOS1.
- SOS2/SOS1 activates HRAS/KRAS/NRAS.
- HRAS/KRAS/NRAS activates BRAF/RAF1.
- BRAF/RAF1 activates MAP2K1/MAP2K2 by phosphorylation.
- MAP2K1/MAP2K2 activates MAPK1 by phosphorylation.
- MAPK1 activates RPS6KA2 group (RPS6KA2, RPS6KA6, RPS6KA3, RPS6KA1) by phosphorylation.
- MAPK1 inhibits the complex of TSC1/TSC2 + TBC1D7 by phosphorylation.
- RPS6KA2 group inhibits the complex of TSC1/TSC2 + TBC1D7 by phosphorylation.
- IRS1 activates PIK3CB group (PIK3CB, PIK3CA, PIK3CD, PIK3R3, PIK3R1, PIK3R2) by phosphorylation.
- PIK3CB group activates Phosphatidylinositol-3,4,5-trisphosphate.
- PIK3CB group activates MTOR by phosphorylation.
- GRB10 inhibits IGF1R/INSR.
- RPS6KB2/RPS6KB1 inhibits IRS1 by phosphorylation.

[Genes]
- WNT2 (118246748): protein Wnt-2 [K00182]
- WNT2B (118255263): protein Wnt-2b [K00182]
- WNT3A (118251809): protein Wnt-3a [K00312]
- WNT3 (118258245): proto-oncogene Wnt-3 [K00312]
- WNT4 (118258805): protein Wnt-4 [K00408]
- 118260972: wingless-type MMTV integration site family, member 4 [K00408]
- WNT5B (118250094): protein Wnt-5b isoform X2 [K00444]
- WNT5A (118253721): protein Wnt-5a isoform X1 [K00444]
- WNT6 (118252626): protein Wnt-6 [K00445]
- WNT7B (118250174): protein Wnt-7b isoform X1 [K00572]
- WNT7A (118253700): protein Wnt-7a [K00572]
- WNT8B (118246933): protein Wnt-8b [K00714]
- WNT8A (118254936): protein Wnt-8a [K00714]
- PIK3CB (118247018): phosphatidylinositol 4,5-bisphosphate 3-kinase catalytic subunit beta isoform [K00922; EC 2.7.1.153]
- PIK3CA (118253156): phosphatidylinositol 4,5-bisphosphate 3-kinase catalytic subunit alpha isoform [K00922; EC 2.7.1.153]
- PIK3CD (118253338): phosphatidylinositol 4,5-bisphosphate 3-kinase catalytic subunit delta isoform [K00922; EC 2.7.1.153]
- WNT9A (118251774): protein Wnt-9a isoform X1 [K01064]
- WNT9B (118258225): protein Wnt-9b isoform X1 [K01064]
- PTEN (118249008): phosphatidylinositol 3,4,5-trisphosphate 3-phosphatase and dual-specificity protein phosphatase PTEN [K01110; EC 3.1.3.16, 3.1.3.48, 3.1.3.67]
- WNT10A (118252624): protein Wnt-10a [K01357]
- 118245337: wingless-type MMTV integration site family, member 11 [K01384]
- WNT11 (118254837): protein Wnt-11 [K01384]
- WNT16 (118254268): protein Wnt-16 [K01558]
- ATP6V1H (118251286): V-type H+-transporting ATPase subunit H [K02144]
- ATP6V1A (118244917): V-type proton ATPase catalytic subunit A [K02145; EC 7.1.2.2]
- 118260457: LOW QUALITY PROTEIN: V-type proton ATPase catalytic subunit A-like [K02145; EC 7.1.2.2]
- ATP6V1B2 (118256086): V-type proton ATPase subunit B, brain isoform [K02147]
- ATP6V1B1 (118261106): V-type proton ATPase subunit B, kidney isoform [K02147]
- ATP6V1C2 (118246231): V-type H+-transporting ATPase subunit C [K02148]
- ATP6V1C1 (118247862): V-type H+-transporting ATPase subunit C [K02148]
- ATP6V1D (118244800): V-type H+-transporting ATPase subunit D [K02149]
- ATP6V1E1 (118250124): V-type H+-transporting ATPase subunit E [K02150]
- ATP6V1G3 (118243498): V-type H+-transporting ATPase subunit G [K02152]
- ATP6V1G1 (118257114): V-type H+-transporting ATPase subunit G [K02152]
- FZD2 (118258300): frizzled-2 [K02235]
- FZD3 (118256553): frizzled-3 [K02329]
- DVL3 (118247135): segment polarity protein dishevelled homolog DVL-3 isoform X1 [K02353]
- DVL1 (118253363): segment polarity protein dishevelled homolog DVL-1 isoform X1 [K02353]
- FZD4 (118260826): frizzled-4 [K02354]
- FZD8 (118247334): frizzled-8 [K02375]
- FZD5 (118261352): frizzled-5 [K02375]
- FZD6 (118247845): frizzled-6 [K02376]
- FZD1 (118247448): frizzled-1 [K02432]
- FZD7 (118259246): frizzled-7 [K02432]
- PIK3R3 (118243598): phosphatidylinositol 3-kinase regulatory subunit gamma isoform X1 [K02649]
- PIK3R1 (118251494): phosphatidylinositol 3-kinase regulatory subunit alpha isoform X2 [K02649]
- PIK3R2 (118258749): phosphatidylinositol 3-kinase regulatory subunit beta [K02649]
- PRKCA (118253863): protein kinase C alpha type isoform X1 [K02677; EC 2.7.11.13]
- HRAS (118250718): GTPase HRas [K02833]
- FZD9 (118254106): frizzled-9 [K02842]
- FZD10 (118257230): frizzled-10 [K02842]
- RPS6 (118253816): 40S ribosomal protein S6 [K02991]
- LRP5 (118244769): low-density lipoprotein receptor-related protein 5 [K03068]
- LRP6 (118250199): LOW QUALITY PROTEIN: low-density lipoprotein receptor-related protein 6 [K03068]
- GSK3B (118244932): glycogen synthase kinase-3 beta isoform X1 [K03083; EC 2.7.11.26]
- SOS2 (118250305): son of sevenless homolog 2 [K03099]
- SOS1 (118251111): son of sevenless homolog 1 [K03099]
- TNFRSF1A (118245101): tumor necrosis factor receptor superfamily member 1A [K03158]
- WNT1 (118261353): proto-oncogene Wnt-1 [K03209]
- EIF4B (118260657): LOW QUALITY PROTEIN: eukaryotic translation initiation factor 4B [K03258]
- EIF4E2 (118247121): eukaryotic translation initiation factor 4E type 2 isoform X1 [K03259]
- EIF4E1B (118254494): eukaryotic translation initiation factor 4E type 1B [K03259]
- EIF4E (118259308): eukaryotic translation initiation factor 4E [K03259]
- SKP2 (118256634): S-phase kinase-associated protein 2 [K03875]
- GRB2 (118253962): growth factor receptor-bound protein 2 [K04364]
- BRAF (118259202): serine/threonine-protein kinase B-raf [K04365; EC 2.7.11.1]
- RAF1 (118253692): RAF proto-oncogene serine/threonine-protein kinase isoform X1 [K04366; EC 2.7.11.1]
- MAP2K1 (118252022): dual specificity mitogen-activated protein kinase kinase 1 [K04368; EC 2.7.12.2]
- MAP2K2 (118258785): dual specificity mitogen-activated protein kinase kinase 2 [K04369; EC 2.7.12.2]
- LAMTOR3 (118244612): ragulator complex protein LAMTOR3 [K04370]
- MAPK1 (118252877): mitogen-activated protein kinase 1 [K04371; EC 2.7.11.24]
- RPS6KA2 (118244201): ribosomal protein S6 kinase alpha-2 isoform X1 [K04373; EC 2.7.11.1]
- RPS6KA6 (118245516): ribosomal protein S6 kinase alpha-6 isoform X1 [K04373; EC 2.7.11.1]
- RPS6KA3 (118245696): ribosomal protein S6 kinase alpha-3 isoform X1 [K04373; EC 2.7.11.1]
- RPS6KA1 (118255812): ribosomal protein S6 kinase alpha-1 isoform X2 [K04373; EC 2.7.11.1]
- AKT1 (118250209): RAC-alpha serine/threonine-protein kinase [K04456; EC 2.7.11.1]
- AKT3 (118256722): RAC-gamma serine/threonine-protein kinase isoform X1 [K04456; EC 2.7.11.1]
- AKT2 (118261257): LOW QUALITY PROTEIN: RAC-beta serine/threonine-protein kinase [K04456; EC 2.7.11.1]
- CHUK (118247527): inhibitor of nuclear factor kappa-B kinase subunit alpha [K04467; EC 2.7.11.10]
- RHOA (118261154): transforming protein RhoA [K04513]
- INS (118244761): insulin [K04526]
- INSR (118258731): insulin receptor [K04527; EC 2.7.10.1]
- RPS6KB2 (118244482): ribosomal protein S6 kinase beta-2 isoform X1 [K04688; EC 2.7.11.1]
- RPS6KB1 (118255011): ribosomal protein S6 kinase beta-1 isoform X2 [K04688; EC 2.7.11.1]
- IGF1R (118251997): insulin-like growth factor 1 receptor isoform X1 [K05087; EC 2.7.10.1]
- IGF1 (118256041): insulin-like growth factor I isoform X1 [K05459]
- PDPK1 (118256396): 3-phosphoinositide-dependent protein kinase 1 isoform X1 [K06276; EC 2.7.11.1]
- PRKAA2 (118243521): 5'-AMP-activated protein kinase catalytic subunit alpha-2 [K07198; EC 2.7.11.31]
- PRKAA1 (118257770): 5'-AMP-activated protein kinase catalytic subunit alpha-1 [K07198; EC 2.7.11.31]
- MTOR (118253301): serine/threonine-protein kinase mTOR isoform X1 [K07203; EC 2.7.11.1]
- RPTOR (118259298): regulatory-associated protein of mTOR isoform X1 [K07204]
- EIF4EBP1 (118256105): eukaryotic translation initiation factor 4E-binding protein 1 [K07205]
- TSC1 (118252095): hamartin isoform X1 [K07206]
- TSC2 (118256451): tuberin isoform X1 [K07207]
- RHEB (118251786): GTP-binding protein Rheb [K07208]
- IKBKB (118256066): inhibitor of nuclear factor kappa-B kinase subunit beta isoform X1 [K07209; EC 2.7.11.10]
- STK11 (118260069): serine/threonine-protein kinase STK11 isoform X1 [K07298; EC 2.7.11.1]
- KRAS (118245139): GTPase KRas isoform X1 [K07827]
- NRAS (118255298): GTPase NRas [K07828]
- MLST8 (118256466): target of rapamycin complex subunit LST8 [K08266]
- RICTOR (118256620): rapamycin-insensitive companion of mTOR [K08267]
- ULK2 (118255015): serine/threonine-protein kinase ULK2 [K08269; EC 2.7.11.1]
- DDIT4 (118243535): DNA-damage-inducible transcript 4 [K08270]
- STRADA (118258880): STE20-related kinase adapter protein alpha [K08271]
- CAB39 (118247073): calcium binding protein 39 [K08272]
- CAB39L (118251340): calcium binding protein 39 [K08272]
- FLCN (118256355): folliculin [K09594]
- 118257533: CAP-Gly domain-containing linker protein 1 isoform X1 [K10421]
- TELO2 (118249260): telomere length regulation protein TEL2 homolog [K11137]
- SGK1 (118243957): serine/threonine-protein kinase Sgk1 isoform X1 [K13302; EC 2.7.11.1]
- SLC7A5 (118257864): large neutral amino acids transporter small subunit 1 [K13780]
- SEC13 (118248077): protein transport protein SEC13 [K14004]
- SEH1L (118257396): nucleoporin SEH1 [K14299]
- SLC38A9 (118251520): sodium-coupled neutral amino acid transporter 9 isoform X1 [K14995]
- RNF152 (118251029): E3 ubiquitin-protein ligase RNF152 [K15705; EC 2.3.2.27]
- LPIN3 (118248964): phosphatidate phosphatase LPIN3 [K15728; EC 3.1.3.4]
- LPIN1 (118255939): phosphatidate phosphatase LPIN1 isoform X4 [K15728; EC 3.1.3.4]
- LPIN2 (118256821): phosphatidate phosphatase LPIN2 isoform X1 [K15728; EC 3.1.3.4]
- IRS1 (118247238): insulin receptor substrate 1 [K16172]
- 118245572: Ras-related GTP-binding protein A/B [K16185]
- RRAGD (118254329): Ras-related GTP-binding protein C/D [K16186]
- RRAGC (118255774): Ras-related GTP-binding protein C/D [K16186]
- LAMTOR5 (118260414): ragulator complex protein LAMTOR5 [K16344]
- STRADB (118243183): STE20-related kinase adapter protein beta [K17532]
- PRKCB (118256461): protein kinase C beta type isoform X1 [K19662; EC 2.7.11.13]
- GRB10 (118251063): growth factor receptor-bound protein 10 [K20064]
- SESN2 (118255842): sestrin 2 [K20394]
- TBC1D7 (118250875): TBC1 domain family member 7 [K20396]
- LAMTOR2 (118260702): ragulator complex protein LAMTOR2 [K20398]
- FNIP1 (118254951): folliculin-interacting protein 1 [K20400]
- FNIP2 (118248202): folliculin-interacting protein 2 [K20401]
- 118248987: DEP domain-containing mTOR-interacting protein [K20402]
- DEPTOR (118252697): DEP domain-containing mTOR-interacting protein [K20402]
- TTI1 (118258374): LOW QUALITY PROTEIN: TELO2-interacting protein 1 homolog [K20403]
- DEPDC5 (118252926): SEA/GATOR complex protein SEA1/DEPDC5 [K20404]
- NPRL2 (118248049): nitrogen permease regulator 2 [K20405]
- NPRL3 (118249136): nitrogen permease regulator 3 [K20406]
- MIOS (118247474): SEA/GATOR complex protein SEA4/MIOS [K20407]
- WDR24 (118249318): SEA/GATOR complex protein SEA2/WDR24 [K20408]
- WDR59 (118246399): SEA/GATOR complex protein SEA3/WDR59 [K20409]
- MAPKAP1 (118252292): target of rapamycin complex 2 subunit MAPKAP1/AVO1 [K20410]
- PRR5 (118250162): proline-rich protein 5 [K20411]
- PRR5L (118250801): proline-rich protein 5 [K20411]
- ULK1 (118252859): serine/threonine-protein kinase ULK1 isoform X1 [K21357; EC 2.7.11.1]
- CASTOR1 (118260815): cytosolic arginine sensor for mTORC1 subunit 1 [K23080]
- CASTOR2 (118254103): cytosolic arginine sensor for mTORC1 subunit 2 [K23081]
